Organism: Nonomuraea zeae. Proteins placed by automatic annotation (unreviewed entries).

Sub-pathway: L-valine from pyruvate
Step 1 of 4: acetolactate synthase (EC 2.2.1.6). Genes: ETD85_21885 (A0A5S4GIG5), ilvN (ETD85_21880, A0A5S4GJS1)
  2 pyruvate + H(+) = (2S)-2-acetolactate + CO2 [RHEA:25249]
Step 2 of 4: ketol-acid reductoisomerase (NADP(+)) (EC 1.1.1.86); ketol-acid reductoisomerase [NAD(P)(+)] (EC 1.1.1.383). Genes: ilvC (ETD85_21875, A0A5S4H1V8)
  (2R)-2,3-dihydroxy-3-methylbutanoate + NADP(+) = (2S)-2-acetolactate + NADPH + H(+) [RHEA:22068]
  (2R,3R)-2,3-dihydroxy-3-methylpentanoate + NADP(+) = (S)-2-ethyl-2-hydroxy-3-oxobutanoate + NADPH + H(+) [RHEA:13493]
Step 3 of 4: dihydroxy-acid dehydratase (EC 4.2.1.9). Genes: ilvD (ETD85_19905, A0A5S4GK74)
  (2R)-2,3-dihydroxy-3-methylbutanoate = 3-methyl-2-oxobutanoate + H2O [RHEA:24809]
  (2R,3R)-2,3-dihydroxy-3-methylpentanoate = (S)-3-methyl-2-oxopentanoate + H2O [RHEA:27694]
Step 3 of 4: dihydroxy-acid dehydratase (EC 4.2.1.9). Genes: ilvD (ETD85_41530, A0A5S4G165), ilvD (ETD85_04685, A0A5S4GZS2)
  (2R,3R)-2,3-dihydroxy-3-methylpentanoate = (S)-3-methyl-2-oxopentanoate + H2O [RHEA:27694]
  (2R)-2,3-dihydroxy-3-methylbutanoate = 3-methyl-2-oxobutanoate + H2O [RHEA:24809]
Step 4 of 4: branched-chain-amino-acid transaminase (EC 2.6.1.42). Genes: ilvE (ETD85_45685, A0A5S4GGC1)
  L-leucine + 2-oxoglutarate = 4-methyl-2-oxopentanoate + L-glutamate [RHEA:18321]
  L-valine + 2-oxoglutarate = 3-methyl-2-oxobutanoate + L-glutamate [RHEA:24813]
  L-isoleucine + 2-oxoglutarate = (S)-3-methyl-2-oxopentanoate + L-glutamate [RHEA:24801]
Step 4 of 4: branched-chain-amino-acid transaminase (EC 2.6.1.42). Genes: ETD85_55265 (A0A5S4FEQ5)
  L-valine + 2-oxoglutarate = 3-methyl-2-oxobutanoate + L-glutamate [RHEA:24813]
  L-isoleucine + 2-oxoglutarate = (S)-3-methyl-2-oxopentanoate + L-glutamate [RHEA:24801]
  L-leucine + 2-oxoglutarate = 4-methyl-2-oxopentanoate + L-glutamate [RHEA:18321]

Pathway: L-valine biosynthesis (amino-acid biosynthesis) in Nonomuraea zeae.
